Pathway: Inositol phosphate metabolism - Brevibacillus ruminantium
KEGG pathway brum00562
Organism: Brevibacillus ruminantium (Prokaryotes > Bacteria > Bacilli > Brevibacillus)
Projected from a reference pathway through KEGG orthologs, so not all of it need apply to this organism.
Class: Metabolism > Carbohydrate metabolism

Reactions:
  1D-myo-Inositol 3-phosphate => myo-Inositol. 1D-myo-Inositol 3-phosphate + H2O <=> myo-Inositol + Orthophosphate (R01187, EC 3.1.3.25). Catalysed by myo-inositol-1(or 4)-monophosphatase: NDK47_07205, NDK47_07450.
  Inositol 1-phosphate => myo-Inositol. Inositol 1-phosphate + H2O <=> myo-Inositol + Orthophosphate (R01185, EC 3.1.3.25). Catalysed by myo-inositol-1(or 4)-monophosphatase: NDK47_07205, NDK47_07450.
  myo-Inositol <=> 2,4,6/3,5-Pentahydroxycyclohexanone. myo-Inositol + NAD+ <=> 2,4,6/3,5-Pentahydroxycyclohexanone + NADH + H+ (R01183, EC 1.1.1.18). Catalysed by myo-inositol 2-dehydrogenase / D-chiro-inositol 1-dehydrogenase: iolG (NDK47_11260).
  2,4,6/3,5-Pentahydroxycyclohexanone <=> 3D-3,5/4-Trihydroxycyclohexane-1,2-dione. 2,4,6/3,5-Pentahydroxycyclohexanone <=> 3D-3,5/4-Trihydroxycyclohexane-1,2-dione + H2O (R02782, EC 4.2.1.44). Catalysed by inosose dehydratase: iolE (NDK47_11285).
  3D-3,5/4-Trihydroxycyclohexane-1,2-dione => 5-Deoxy-D-glucuronate. 3D-3,5/4-Trihydroxycyclohexane-1,2-dione + H2O <=> 5-Deoxy-D-glucuronate (R08603, EC 3.7.1.22). Catalysed by 3D-(3,5/4)-trihydroxycyclohexane-1,2-dione acylhydrolase (decyclizing): iolD (NDK47_11280).
  5-Deoxy-D-glucuronate <=> 2-Deoxy-5-keto-D-gluconic acid (R08503, EC 5.3.1.30). Catalysed by 5-deoxy-glucuronate isomerase: iolB (NDK47_11300).
  3-Oxopropanoate => Acetyl-CoA. 3-Oxopropanoate + CoA + NAD+ <=> Acetyl-CoA + CO2 + NADH + H+ (R00705, EC 1.2.1.18, 1.2.1.27). Catalysed by malonate-semialdehyde dehydrogenase (acetylating) / methylmalonate-semialdehyde dehydrogenase: NDK47_12830.
  3-Oxopropanoate => Acetyl-CoA. 3-Oxopropanoate + CoA + NADP+ <=> Acetyl-CoA + CO2 + NADPH + H+ (R00706, EC 1.2.1.18). Catalysed by malonate-semialdehyde dehydrogenase (acetylating) / methylmalonate-semialdehyde dehydrogenase: NDK47_12830.
  Glycerone phosphate => D-Glyceraldehyde 3-phosphate. D-Glyceraldehyde 3-phosphate <=> Glycerone phosphate (R01015, EC 5.3.1.1). Catalysed by triosephosphate isomerase (TIM): tpiA (NDK47_24430).
  myo-Inositol 4-phosphate => myo-Inositol. myo-Inositol 4-phosphate + H2O <=> myo-Inositol + Orthophosphate (R01186, EC 3.1.3.25). Catalysed by myo-inositol-1(or 4)-monophosphatase: NDK47_07205, NDK47_07450.
  1D-chiro-Inositol <=> 1-Keto-D-chiro-inositol. 1D-chiro-Inositol + NAD+ <=> 1-Keto-D-chiro-inositol + NADH + H+ (R09951, EC 1.1.1.369). Catalysed by myo-inositol 2-dehydrogenase / D-chiro-inositol 1-dehydrogenase: iolG.
